Pathway: Fatty acid biosynthesis - Macrococcus brunensis
KEGG pathway mbru00061
Organism: Macrococcus brunensis (Prokaryotes > Bacteria > Bacilli > Macrococcus)
The steps and any description are KEGG's general ones. This genome's genes are matched to them by orthology.
Class: Metabolism > Lipid metabolism

Fatty acid biosynthesis, elongation (module M00083, complete in this genome)
(1) Acetyl-[acyl-carrier protein] + Malonyl-[acyl-carrier protein] => Acetoacetyl-[acp]. Acetyl-[acyl-carrier protein] + Malonyl-[acyl-carrier protein] <=> Acetoacetyl-[acp] + CO2 + Acyl-carrier protein (R04355, EC 2.3.1.179). Catalysed by 3-oxoacyl-[acyl-carrier-protein] synthase II: fabF (MGG13_03780).
(2) Acetoacetyl-[acp] <=> (3R)-3-Hydroxybutanoyl-[acyl-carrier protein]. (3R)-3-Hydroxybutanoyl-[acyl-carrier protein] + NADP+ <=> Acetoacetyl-[acp] + NADPH + H+ (R04533, EC 1.1.1.100). Catalysed by 3-oxoacyl-[acyl-carrier protein] reductase: MGG13_02060, MGG13_02720, fabG (MGG13_04875), MGG13_05305.
(3) (3R)-3-Hydroxybutanoyl-[acyl-carrier protein] <=> But-2-enoyl-[acyl-carrier protein]. (3R)-3-Hydroxybutanoyl-[acyl-carrier protein] <=> But-2-enoyl-[acyl-carrier protein] + H2O (R04428, EC 4.2.1.59). Catalysed by 3-hydroxyacyl-[acyl-carrier-protein] dehydratase: fabZ (MGG13_09880).
(4) But-2-enoyl-[acyl-carrier protein] <=> Butyryl-[acp]. Butyryl-[acp] + NAD+ <=> But-2-enoyl-[acyl-carrier protein] + NADH + H+ (R04429, EC 1.3.1.9). Catalysed by enoyl-[acyl-carrier protein] reductase I: fabI (MGG13_03880). Alternatively: Butyryl-[acp] + NADP+ <=> But-2-enoyl-[acyl-carrier protein] + NADPH + H+ (R04430, EC 1.3.1.10). Catalysed by enoyl-[acyl-carrier protein] reductase I: fabI.
(5) Butyryl-[acp] + Malonyl-[acyl-carrier protein] => 3-Oxohexanoyl-[acp]. Butyryl-[acp] + Malonyl-[acyl-carrier protein] <=> 3-Oxohexanoyl-[acp] + CO2 + Acyl-carrier protein (R04952, EC 2.3.1.179). Catalysed by 3-oxoacyl-[acyl-carrier-protein] synthase II: fabF.
(6) 3-Oxohexanoyl-[acp] <=> (3R)-3-Hydroxyhexanoyl-[acyl-carrier protein]. (3R)-3-Hydroxyhexanoyl-[acyl-carrier protein] + NADP+ <=> 3-Oxohexanoyl-[acp] + NADPH + H+ (R04953, EC 1.1.1.100). Catalysed by 3-oxoacyl-[acyl-carrier protein] reductase: MGG13_02060, MGG13_02720, fabG, MGG13_05305.
(7) (3R)-3-Hydroxyhexanoyl-[acyl-carrier protein] <=> trans-Hex-2-enoyl-[acp]. (3R)-3-Hydroxyhexanoyl-[acyl-carrier protein] <=> trans-Hex-2-enoyl-[acp] + H2O (R04954, EC 4.2.1.59). Catalysed by 3-hydroxyacyl-[acyl-carrier-protein] dehydratase: fabZ.
(8) trans-Hex-2-enoyl-[acp] <=> Hexanoyl-[acp]. Hexanoyl-[acp] + NAD+ <=> trans-Hex-2-enoyl-[acp] + NADH + H+ (R04955, EC 1.3.1.9). Catalysed by enoyl-[acyl-carrier protein] reductase I: fabI. Alternatively: Hexanoyl-[acp] + NADP+ <=> trans-Hex-2-enoyl-[acp] + NADPH + H+ (R04956, EC 1.3.1.10). Catalysed by enoyl-[acyl-carrier protein] reductase I: fabI.
(9) Hexanoyl-[acp] + Malonyl-[acyl-carrier protein] => 3-Oxooctanoyl-[acp]. Hexanoyl-[acp] + Malonyl-[acyl-carrier protein] <=> 3-Oxooctanoyl-[acp] + CO2 + Acyl-carrier protein (R04957, EC 2.3.1.179). Catalysed by 3-oxoacyl-[acyl-carrier-protein] synthase II: fabF.
(10) 3-Oxooctanoyl-[acp] <=> (3R)-3-Hydroxyoctanoyl-[acyl-carrier protein]. (3R)-3-Hydroxyoctanoyl-[acyl-carrier protein] + NADP+ <=> 3-Oxooctanoyl-[acp] + NADPH + H+ (R04536, EC 1.1.1.100). Catalysed by 3-oxoacyl-[acyl-carrier protein] reductase: MGG13_02060, MGG13_02720, fabG, MGG13_05305.
(11) (3R)-3-Hydroxyoctanoyl-[acyl-carrier protein] <=> trans-Oct-2-enoyl-[acp]. (3R)-3-Hydroxyoctanoyl-[acyl-carrier protein] <=> trans-Oct-2-enoyl-[acp] + H2O (R04537, EC 4.2.1.59). Catalysed by 3-hydroxyacyl-[acyl-carrier-protein] dehydratase: fabZ.
(12) trans-Oct-2-enoyl-[acp] <=> Octanoyl-[acp]. Octanoyl-[acp] + NAD+ <=> trans-Oct-2-enoyl-[acp] + NADH + H+ (R04958, EC 1.3.1.9). Catalysed by enoyl-[acyl-carrier protein] reductase I: fabI. Alternatively: Octanoyl-[acp] + NADP+ <=> trans-Oct-2-enoyl-[acp] + NADPH + H+ (R04959, EC 1.3.1.10). Catalysed by enoyl-[acyl-carrier protein] reductase I: fabI.
(13) Octanoyl-[acp] + Malonyl-[acyl-carrier protein] => 3-Oxodecanoyl-[acp]. Octanoyl-[acp] + Malonyl-[acyl-carrier protein] <=> 3-Oxodecanoyl-[acp] + CO2 + Acyl-carrier protein (R04960, EC 2.3.1.179). Catalysed by 3-oxoacyl-[acyl-carrier-protein] synthase II: fabF.
(14) 3-Oxodecanoyl-[acp] <=> (3R)-3-Hydroxydecanoyl-[acyl-carrier protein]. (3R)-3-Hydroxydecanoyl-[acyl-carrier protein] + NADP+ <=> 3-Oxodecanoyl-[acp] + NADPH (R04534, EC 1.1.1.100). Catalysed by 3-oxoacyl-[acyl-carrier protein] reductase: MGG13_02060, MGG13_02720, fabG, MGG13_05305.
(15) (3R)-3-Hydroxydecanoyl-[acyl-carrier protein] <=> trans-Dec-2-enoyl-[acp]. (3R)-3-Hydroxydecanoyl-[acyl-carrier protein] <=> trans-Dec-2-enoyl-[acp] + H2O (R04535, EC 4.2.1.59). Catalysed by 3-hydroxyacyl-[acyl-carrier-protein] dehydratase: fabZ.
(16) trans-Dec-2-enoyl-[acp] <=> Decanoyl-[acp]. Decanoyl-[acp] + NAD+ <=> trans-Dec-2-enoyl-[acp] + NADH + H+ (R04961, EC 1.3.1.9). Catalysed by enoyl-[acyl-carrier protein] reductase I: fabI. Alternatively: Decanoyl-[acp] + NADP+ <=> trans-Dec-2-enoyl-[acp] + NADPH + H+ (R04962, EC 1.3.1.10). Catalysed by enoyl-[acyl-carrier protein] reductase I: fabI.
(17) Decanoyl-[acp] + Malonyl-[acyl-carrier protein] => 3-Oxododecanoyl-[acp]. Decanoyl-[acp] + Malonyl-[acyl-carrier protein] <=> 3-Oxododecanoyl-[acp] + CO2 + Acyl-carrier protein (R04963, EC 2.3.1.179). Catalysed by 3-oxoacyl-[acyl-carrier-protein] synthase II: fabF.
(18) 3-Oxododecanoyl-[acp] <=> (3R)-3-Hydroxydodecanoyl-[acyl-carrier protein]. (3R)-3-Hydroxydodecanoyl-[acyl-carrier protein] + NADP+ <=> 3-Oxododecanoyl-[acp] + NADPH + H+ (R04964, EC 1.1.1.100). Catalysed by 3-oxoacyl-[acyl-carrier protein] reductase: MGG13_02060, MGG13_02720, fabG, MGG13_05305.
(19) (3R)-3-Hydroxydodecanoyl-[acyl-carrier protein] <=> trans-Dodec-2-enoyl-[acp]. (3R)-3-Hydroxydodecanoyl-[acyl-carrier protein] <=> trans-Dodec-2-enoyl-[acp] + H2O (R04965, EC 4.2.1.59). Catalysed by 3-hydroxyacyl-[acyl-carrier-protein] dehydratase: fabZ.
(20) trans-Dodec-2-enoyl-[acp] <=> Dodecanoyl-[acyl-carrier protein]. Dodecanoyl-[acyl-carrier protein] + NAD+ <=> trans-Dodec-2-enoyl-[acp] + NADH + H+ (R04724, EC 1.3.1.9). Catalysed by enoyl-[acyl-carrier protein] reductase I: fabI. Alternatively: Dodecanoyl-[acyl-carrier protein] + NADP+ <=> trans-Dodec-2-enoyl-[acp] + NADPH + H+ (R04725, EC 1.3.1.10). Catalysed by enoyl-[acyl-carrier protein] reductase I: fabI.
(21) Dodecanoyl-[acyl-carrier protein] + Malonyl-[acyl-carrier protein] => 3-Oxotetradecanoyl-[acp]. Dodecanoyl-[acyl-carrier protein] + Malonyl-[acyl-carrier protein] <=> 3-Oxotetradecanoyl-[acp] + CO2 + Acyl-carrier protein (R04726, EC 2.3.1.179). Catalysed by 3-oxoacyl-[acyl-carrier-protein] synthase II: fabF.
(22) 3-Oxotetradecanoyl-[acp] <=> (3R)-3-Hydroxytetradecanoyl-[acyl-carrier protein]. (3R)-3-Hydroxytetradecanoyl-[acyl-carrier protein] + NADP+ <=> 3-Oxotetradecanoyl-[acp] + NADPH + H+ (R04566, EC 1.1.1.100). Catalysed by 3-oxoacyl-[acyl-carrier protein] reductase: MGG13_02060, MGG13_02720, fabG, MGG13_05305.
(23) (3R)-3-Hydroxytetradecanoyl-[acyl-carrier protein] <=> trans-Tetradec-2-enoyl-[acp]. (3R)-3-Hydroxytetradecanoyl-[acyl-carrier protein] <=> trans-Tetradec-2-enoyl-[acp] + H2O (R04568, EC 4.2.1.59). Catalysed by 3-hydroxyacyl-[acyl-carrier-protein] dehydratase: fabZ.
(24) trans-Tetradec-2-enoyl-[acp] <=> Tetradecanoyl-[acp]. Tetradecanoyl-[acp] + NAD+ <=> trans-Tetradec-2-enoyl-[acp] + NADH + H+ (R04966, EC 1.3.1.9). Catalysed by enoyl-[acyl-carrier protein] reductase I: fabI. Alternatively: Tetradecanoyl-[acp] + NADP+ <=> trans-Tetradec-2-enoyl-[acp] + NADPH + H+ (R04967, EC 1.3.1.10). Catalysed by enoyl-[acyl-carrier protein] reductase I: fabI.
(25) Tetradecanoyl-[acp] + Malonyl-[acyl-carrier protein] => 3-Oxohexadecanoyl-[acp]. Tetradecanoyl-[acp] + Malonyl-[acyl-carrier protein] <=> 3-Oxohexadecanoyl-[acp] + CO2 + Acyl-carrier protein (R04968, EC 2.3.1.179). Catalysed by 3-oxoacyl-[acyl-carrier-protein] synthase II: fabF.
(26) 3-Oxohexadecanoyl-[acp] <=> (3R)-3-Hydroxypalmitoyl-[acyl-carrier protein]. (3R)-3-Hydroxypalmitoyl-[acyl-carrier protein] + NADP+ <=> 3-Oxohexadecanoyl-[acp] + NADPH + H+ (R04543, EC 1.1.1.100). Catalysed by 3-oxoacyl-[acyl-carrier protein] reductase: MGG13_02060, MGG13_02720, fabG, MGG13_05305.
(27) (3R)-3-Hydroxypalmitoyl-[acyl-carrier protein] <=> trans-Hexadec-2-enoyl-[acp]. (3R)-3-Hydroxypalmitoyl-[acyl-carrier protein] <=> trans-Hexadec-2-enoyl-[acp] + H2O (R04544, EC 4.2.1.59). Catalysed by 3-hydroxyacyl-[acyl-carrier-protein] dehydratase: fabZ.
(28) trans-Hexadec-2-enoyl-[acp] <=> Hexadecanoyl-[acp]. Hexadecanoyl-[acp] + NAD+ <=> trans-Hexadec-2-enoyl-[acp] + NADH + H+ (R04969, EC 1.3.1.9). Catalysed by enoyl-[acyl-carrier protein] reductase I: fabI. Alternatively: Hexadecanoyl-[acp] + NADP+ <=> trans-Hexadec-2-enoyl-[acp] + NADPH + H+ (R04970, EC 1.3.1.10). Catalysed by enoyl-[acyl-carrier protein] reductase I: fabI.

Fatty acid biosynthesis, initiation (module M00082, complete in this genome)
(1) Acetyl-CoA <=> Malonyl-CoA. ATP + Acetyl-CoA + HCO3- <=> ADP + Orthophosphate + Malonyl-CoA (R00742, EC 6.4.1.2). Catalysed by acetyl-CoA carboxylase, biotin carboxylase subunit: accC (MGG13_06750), accC (MGG13_09815); acetyl-CoA carboxylase carboxyl transferase subunit alpha: MGG13_07860; acetyl-CoA carboxylase carboxyl transferase subunit beta: accD (MGG13_07865); acetyl-CoA carboxylase biotin carboxyl carrier protein: accB (MGG13_06755), MGG13_09820.
(2) Malonyl-CoA => Malonyl-[acyl-carrier protein]. Malonyl-CoA + Acyl-carrier protein <=> CoA + Malonyl-[acyl-carrier protein] (R01626, EC 2.3.1.39). Catalysed by [acyl-carrier-protein] S-malonyltransferase: fabD (MGG13_04870).
(3) From the substrate of step 1: Acetyl-CoA => Acetyl-[acyl-carrier protein]. Reaction R01624. No gene is listed for this step.
(4) Acetyl-[acyl-carrier protein] + Malonyl-[acyl-carrier protein] => Acetoacetyl-[acp]. Reaction R04355 (fabF), as in step 1 of module M00083.
- Alternative to steps 3-4: Acetyl-CoA + Malonyl-[acyl-carrier protein] => Acetoacetyl-[acp]. Acetyl-CoA + Malonyl-[acyl-carrier protein] <=> Acetoacetyl-[acp] + CoA + CO2 (R10707, EC 2.3.1.180). Catalysed by 3-oxoacyl-[acyl-carrier-protein] synthase III: MGG13_03775.

Further reactions
- Acyl-[acyl-carrier protein] + Malonyl-[acyl-carrier protein] => 3-Oxoacyl-[acyl-carrier protein]. Acyl-[acyl-carrier protein] + Malonyl-[acyl-carrier protein] <=> 3-Oxoacyl-[acyl-carrier protein] + CO2 + Acyl-carrier protein (R02768, EC 2.3.1.179). Catalysed by 3-oxoacyl-[acyl-carrier-protein] synthase II: fabF.
- 3-Oxoacyl-[acyl-carrier protein] <=> (3R)-3-Hydroxyacyl-[acyl-carrier protein]. (3R)-3-Hydroxyacyl-[acyl-carrier protein] + NADP+ <=> 3-Oxoacyl-[acyl-carrier protein] + NADPH + H+ (R02767, EC 1.1.1.100). Catalysed by 3-oxoacyl-[acyl-carrier protein] reductase: MGG13_02060, MGG13_02720, fabG, MGG13_05305.
- (3R)-3-Hydroxyacyl-[acyl-carrier protein] <=> trans-2,3-Dehydroacyl-[acyl-carrier protein]. (3R)-3-Hydroxyacyl-[acyl-carrier protein] <=> trans-2,3-Dehydroacyl-[acyl-carrier protein] + H2O (R10208, EC 4.2.1.59). Catalysed by 3-hydroxyacyl-[acyl-carrier-protein] dehydratase: fabZ.
- trans-2,3-Dehydroacyl-[acyl-carrier protein] <=> Acyl-[acyl-carrier protein]. Acyl-[acyl-carrier protein] + NAD+ <=> trans-2,3-Dehydroacyl-[acyl-carrier protein] + NADH + H+ (R01403, EC 1.3.1.9). Catalysed by enoyl-[acyl-carrier protein] reductase I: fabI.
- trans-2,3-Dehydroacyl-[acyl-carrier protein] <=> Acyl-[acyl-carrier protein]. Acyl-[acyl-carrier protein] + NADP+ <=> trans-2,3-Dehydroacyl-[acyl-carrier protein] + NADPH + H+ (R01404, EC 1.3.1.10). Catalysed by enoyl-[acyl-carrier protein] reductase I: fabI.
- Hexadecanoyl-[acp] + Malonyl-[acyl-carrier protein] => 3-Oxostearoyl-[acp]. Hexadecanoyl-[acp] + Malonyl-[acyl-carrier protein] <=> 3-Oxostearoyl-[acp] + Acyl-carrier protein + CO2 (R07762, EC 2.3.1.179). Catalysed by 3-oxoacyl-[acyl-carrier-protein] synthase II: fabF.
- 3-Oxostearoyl-[acp] <=> (3R)-3-Hydroxyoctadecanoyl-[acyl-carrier protein]. 3-Oxostearoyl-[acp] + NADPH + H+ <=> (3R)-3-Hydroxyoctadecanoyl-[acyl-carrier protein] + NADP+ (R07763, EC 1.1.1.100). Catalysed by 3-oxoacyl-[acyl-carrier protein] reductase: MGG13_02060, MGG13_02720, fabG, MGG13_05305.
- (3R)-3-Hydroxyoctadecanoyl-[acyl-carrier protein] <=> (2E)-Octadecenoyl-[acp]. (3R)-3-Hydroxyoctadecanoyl-[acyl-carrier protein] <=> (2E)-Octadecenoyl-[acp] + H2O (R07764, EC 2.3.1.-, 4.2.1.-). Catalysed by 3-hydroxyacyl-[acyl-carrier-protein] dehydratase: fabZ.
- (2E)-Octadecenoyl-[acp] <=> Octadecanoyl-[acyl-carrier protein]. (2E)-Octadecenoyl-[acp] + NADH + H+ <=> Octadecanoyl-[acyl-carrier protein] + NAD+ (R07765, EC 1.3.1.9). Catalysed by enoyl-[acyl-carrier protein] reductase I: fabI.

Other genes on the map
- MGG13_04880: acyl carrier protein [K02078]

Modules complete in this genome
- Fatty acid biosynthesis, initiation (M00082)
- Fatty acid biosynthesis, elongation (M00083)
